L-alanine degradation via dehydrogenase pathway in Knoellia remsis

Class: Amino-acid degradation. Proteins placed by automatic annotation (unreviewed entries).

Sub-pathway: NH(3) and pyruvate from L-alanine
Step 1 of 1: alanine dehydrogenase (EC 1.4.1.1). Genes: BCF74_11833 (A0A2T0UFK4)
  L-alanine + NAD(+) + H2O = pyruvate + NH4(+) + NADH + H(+) [RHEA:18405]
